Organism: Digitaria exilis
Source: MapMan bin assignment (PLAZA 5.0)

Pyrophosphorylase (4):
Dexi5A01G0032420, Dexi5B01G0032560, Dexi9A01G0040140, Dexi9B01G0039250

Pyrophosphorylase activator (2):
Dexi9B01G0042740, Dexi9A01G0043490

Pyrophosphohydrolase (2):
Dexi3A01G0009250, Dexi3B01G0009370

MapMan bin: Carbohydrate metabolism > nucleotide sugar biosynthesis > GDP-D-mannose biosynthesis
Identifier: 3.13.1
Parent bin: Carbohydrate metabolism > nucleotide sugar biosynthesis
Child terms with annotated genes: Carbohydrate metabolism > nucleotide sugar biosynthesis > GDP-D-mannose biosynthesis > GDP-D-mannose pyrophosphorylase (VTC1) (4); Carbohydrate metabolism > nucleotide sugar biosynthesis > GDP-D-mannose biosynthesis > GDP-D-mannose pyrophosphorylase activator (KONJAC) (2); Carbohydrate metabolism > nucleotide sugar biosynthesis > GDP-D-mannose biosynthesis > GDP-D-mannose pyrophosphohydrolase (NUDT9) (2)
